Organism: Selaginella moellendorffii
Source: MapMan bin assignment (PLAZA 5.0)

Genes assigned to this bin (1):
- SMO367G0101

MapMan bin: Vesicle trafficking > post-Golgi trafficking > clathrin coated vesicle (CCV) machinery > AP-5 cargo adaptor complex > large subunit beta (AP5B)
Identifier: 22.3.1.6.2
Parent bin: Vesicle trafficking > post-Golgi trafficking > clathrin coated vesicle (CCV) machinery > AP-5 cargo adaptor complex
